OPUNC04G18320 targets (part 4 of 7)
Oryza punctata, PlantRegMap

Method: promoter scan with the factor's binding motif, no further support

Genes with the motif in their promoter, continued:
OPUNC10G16400 OPUNC09G17970 OPUNC12G02040 OPUNC01G27200 OPUNC04G15090 OPUNC07G02600 EPlOPUG00000002600 OPUNC07G01060 OPUNC12G13220 OPUNC07G06670 OPUNC01G25000 OPUNC07G13020 OPUNC01G37550 OPUNC11G15300 OPUNC11G03440 OPUNC10G02900 OPUNC03G33460 OPUNC05G12490 OPUNC07G20510 OPUNC07G12480 OPUNC08G14370 OPUNC05G16300 OPUNC07G04520 OPUNC10G07810 OPUNC09G11430
OPUNC04G22050 OPUNC09G05530 OPUNC09G08220 OPUNC03G30510 OPUNC07G00870 OPUNC04G17130 EPlOPUG00000000599 OPUNC06G20850 OPUNC04G01710 OPUNC02G23930 OPUNC07G08420 OPUNC04G17790 OPUNC06G01130 OPUNC06G19710 OPUNC02G35470 OPUNC01G44340 OPUNC10G17660 OPUNC08G19660 OPUNC01G31900 OPUNC05G20490 OPUNC09G15390 OPUNC04G12970 OPUNC05G06100 OPUNC02G16650 OPUNC04G08610
OPUNC03G05130 OPUNC04G21470 OPUNC03G02890 OPUNC08G10280 OPUNC01G02200 OPUNC05G04850 OPUNC06G17000 OPUNC03G28130 OPUNC08G16870 OPUNC02G12350 EPlOPUG00000005100 OPUNC02G05840 OPUNC01G02650 OPUNC03G17940 OPUNC01G31890 OPUNC04G04300 OPUNC01G33310 OPUNC01G09810 OPUNC03G16950 OPUNC06G01940 OPUNC10G03980 OPUNC01G09570 OPUNC04G08120 OPUNC01G13010 OPUNC07G21050
OPUNC05G25570 OPUNC02G02510 EPlOPUG00000000602 OPUNC03G34500 OPUNC04G11070 OPUNC07G12910 OPUNC05G04270 OPUNC06G21850 OPUNC01G12110 OPUNC08G06770 OPUNC06G15520 OPUNC09G13810 OPUNC09G05610 OPUNC04G10350 OPUNC10G05820 OPUNC05G01770 OPUNC02G29630 OPUNC01G02360 OPUNC01G34310 OPUNC08G20750 OPUNC01G05210 OPUNC08G04010 OPUNC08G05970 OPUNC03G32710 OPUNC01G40690
OPUNC06G20200 OPUNC07G13710 OPUNC11G15390 OPUNC10G02150 OPUNC07G06610 OPUNC09G15750 OPUNC07G01270 OPUNC02G00860 OPUNC06G07340 OPUNC01G17450 OPUNC04G22220 OPUNC04G21300 OPUNC03G08450 OPUNC11G08880 OPUNC08G04210 OPUNC01G02040 EPlOPUG00000002521 OPUNC02G05030 OPUNC06G22080 OPUNC09G18440 OPUNC05G13520 EPlOPUG00000001172 OPUNC11G07060 OPUNC07G07550 OPUNC03G32330
OPUNC02G29800 OPUNC11G01150 OPUNC06G22810 OPUNC04G18390 EPlOPUG00000002468 OPUNC01G35790 OPUNC11G06660 OPUNC03G23610 OPUNC06G01150 OPUNC03G15480 OPUNC05G08000 OPUNC01G38930 OPUNC03G17150 OPUNC09G09160 OPUNC04G24980 OPUNC02G21300 OPUNC10G09780 OPUNC02G00510 OPUNC07G08990 OPUNC06G17670 OPUNC03G35940 LSM4 OPUNC12G00510 OPUNC04G12170 OPUNC01G14130
OPUNC02G10180 OPUNC05G02680 OPUNC05G24610 OPUNC11G12210 OPUNC01G35660 OPUNC01G19880 EPlOPUG00000003963 OPUNC05G12310 OPUNC05G02930 OPUNC08G16590 OPUNC01G43590 OPUNC04G26390 OPUNC11G04460 OPUNC09G06380 OPUNC01G16340 OPUNC02G06050 OPUNC02G18180 OPUNC11G19780 OPUNC03G15430 OPUNC08G04570 OPUNC01G06540 OPUNC05G13140 OPUNC12G02850 OPUNC12G04950 OPUNC07G12770
OPUNC05G22600 OPUNC02G21800 OPUNC10G09880 OPUNC08G19250 OPUNC01G31850 OPUNC12G04490 OPUNC02G27570 OPUNC11G10510 OPUNC02G13850 OPUNC01G18080 OPUNC12G16580 OPUNC02G35650 OPUNC10G01140 OPUNC06G14130 OPUNC02G22530 OPUNC02G14000 OPUNC05G23040 EPlOPUG00000004557 OPUNC10G12710 OPUNC10G05430 OPUNC03G15050 OPUNC03G35760 OPUNC11G08970 OPUNC12G14730 OPUNC05G00640
OPUNC01G34630 OPUNC07G16990 OPUNC07G20210 EPlOPUG00000003826 OPUNC07G04200 OPUNC05G12710 OPUNC09G06350 OPUNC03G12630 OPUNC06G03240 OPUNC02G30920 OPUNC03G16400 OPUNC04G17780 OPUNC03G16960 OPUNC03G04050 OPUNC03G06060 OPUNC03G16060 OPUNC01G32680 EPlOPUG00000001682 OPUNC10G11500 OPUNC08G04600 OPUNC06G24140 OPUNC01G11430 OPUNC06G08020 OPUNC11G03360 OPUNC01G07770
OPUNC02G10750 OPUNC06G18520 OPUNC10G07700 OPUNC09G13570 OPUNC06G24070 OPUNC08G14160 OPUNC01G29420 OPUNC11G16200 OPUNC12G17930 OPUNC03G07690 OPUNC04G27410 OPUNC03G31590 OPUNC01G04860 OPUNC10G01110 OPUNC02G26380 OPUNC03G19840 OPUNC01G10820 OPUNC06G16230 OPUNC07G18270 OPUNC02G10650 OPUNC11G14890 OPUNC01G20570 OPUNC03G38050 OPUNC04G15840 OPUNC02G34640
OPUNC07G12940 OPUNC05G17080 EPlOPUG00000003633 OPUNC03G14190 OPUNC12G10890 OPUNC09G06230 OPUNC12G07210 OPUNC03G24530 OPUNC02G02330 OPUNC06G14190 OPUNC01G25690 OPUNC09G01460 OPUNC01G08020 OPUNC07G04960 OPUNC08G12520 OPUNC06G16820 OPUNC08G09720 OPUNC06G20080 MCM7 EPlOPUG00000000161 OPUNC03G08170 OPUNC07G01250 EPlOPUG00000003971 OPUNC11G05690 OPUNC01G04710
OPUNC10G02470 OPUNC03G19160 OPUNC06G25660 OPUNC01G43460 OPUNC06G00380 OPUNC03G24190 OPUNC04G26570 OPUNC04G18410 OPUNC11G18330 OPUNC11G11700 OPUNC09G09690 OPUNC02G01400 OPUNC03G16380 OPUNC12G17660 OPUNC05G03650 OPUNC02G02550 OPUNC08G05500 OPUNC05G17660 OPUNC07G15560 OPUNC03G23560 OPUNC06G04110 OPUNC05G18940 OPUNC03G19090 OPUNC12G07900 EPlOPUG00000001878
OPUNC03G01350 OPUNC01G15550 OPUNC05G20890 OPUNC08G13760 OPUNC03G04130 OPUNC05G02650 EPlOPUG00000004841 OPUNC12G07020 OPUNC02G09440 OPUNC03G32310 OPUNC06G17950 OPUNC05G13280 OPUNC06G18410 EPlOPUG00000002717 OPUNC03G12890 OPUNC02G06820 OPUNC07G22880 EPlOPUG00000004515 OPUNC02G02640 OPUNC11G02430 OPUNC10G11590 OPUNC02G27760 OPUNC06G20420 OPUNC05G22610 OPUNC09G12620
OPUNC05G09220 OPUNC01G41240 OPUNC01G18900 OPUNC05G19620 OPUNC09G16480 OPUNC06G25400 OPUNC10G07430 OPUNC08G08370 OPUNC10G02200 OPUNC06G03440 OPUNC01G44820 OPUNC08G02180 OPUNC06G09940 OPUNC10G15510 OPUNC07G25040 OPUNC02G16480 OPUNC11G11210 OPUNC11G14400 OPUNC02G31130 OPUNC12G18620 OPUNC03G18410 OPUNC02G20930 OPUNC03G21760 OPUNC08G11800 OPUNC09G14300
OPUNC01G34800 OPUNC11G11580 OPUNC07G21040 OPUNC12G17730 OPUNC01G43240 OPUNC02G01260 OPUNC02G05020 OPUNC01G31730 OPUNC09G08690 OPUNC11G02910 OPUNC02G35490 OPUNC12G09070 OPUNC03G38380 OPUNC01G30330 OPUNC02G33350 OPUNC11G13630 OPUNC03G03930 OPUNC09G04520 OPUNC03G30550 OPUNC04G08840 OPUNC01G41310 OPUNC12G16050 OPUNC07G23760 EPlOPUG00000003984 OPUNC01G40330
OPUNC09G00890 OPUNC11G11080 OPUNC05G11870 OPUNC05G08400 OPUNC02G02780 OPUNC08G21630 OPUNC06G05100 OPUNC04G05390 OPUNC04G26930 OPUNC04G12380 OPUNC01G29020 OPUNC06G08210 OPUNC01G23470 OPUNC05G11980 OPUNC07G02680 OPUNC04G20940 OPUNC02G28690 OPUNC01G15230 OPUNC03G35520 OPUNC12G14930 OPUNC05G08300 OPUNC12G03230 OPUNC06G16730 OPUNC08G02400 OPUNC03G31840
OPUNC10G09400 OPUNC01G27090 OPUNC01G07080 OPUNC07G02810 EPlOPUG00000004833 EPlOPUG00000002260 OPUNC01G13290 OPUNC05G16640 OPUNC10G10840 OPUNC06G11110 OPUNC06G14880 OPUNC11G00820 OPUNC02G24760 OPUNC01G40870 OPUNC01G03090 OPUNC10G10520 OPUNC02G34660 OPUNC12G03390 OPUNC03G14850 OPUNC04G20320 OPUNC03G02500 OPUNC03G11960 OPUNC09G03990 OPUNC02G09130 EPlOPUG00000000496
OPUNC02G15800 OPUNC07G07460 OPUNC07G14470 OPUNC04G25950 OPUNC07G00170 OPUNC03G29240 OPUNC03G02690 OPUNC03G03130 OPUNC02G04550 OPUNC01G36730 OPUNC10G00870 OPUNC04G07310 OPUNC06G05440 EPlOPUG00000002085 OPUNC11G03240 OPUNC10G17690 OPUNC02G25710 OPUNC01G13130 OPUNC07G19400 OPUNC04G10770 OPUNC03G26300 OPUNC06G04880 OPUNC06G24120 OPUNC04G23540 OPUNC03G26310
OPUNC01G14710 OPUNC02G02070 OPUNC05G09380 OPUNC04G06180 OPUNC09G09210 OPUNC01G33730 OPUNC09G03590 OPUNC07G05030 OPUNC03G35350 OPUNC07G21870 OPUNC05G08380 OPUNC05G22870 OPUNC02G10870 OPUNC01G16130 OPUNC06G02550 OPUNC05G01850 OPUNC03G22960 OPUNC05G00500 OPUNC07G13460 OPUNC01G44060 OPUNC08G08410 OPUNC11G11410 OPUNC03G22890 OPUNC01G35420 OPUNC03G33490
OPUNC12G16830 OPUNC10G11330 OPUNC03G38900 OPUNC01G44540 OPUNC03G26990 OPUNC10G03320 OPUNC09G13190 OPUNC01G05420 OPUNC05G25010 OPUNC03G05910 OPUNC07G05500 OPUNC05G23050 OPUNC02G02680 OPUNC01G17650 OPUNC01G27990 OPUNC10G04830 OPUNC04G03850 OPUNC02G02150 OPUNC10G16190 OPUNC07G00690 OPUNC01G03430 OPUNC11G01980 OPUNC08G02250 OPUNC08G21980 OPUNC10G17030
OPUNC11G19360 OPUNC06G17060 OPUNC02G19400 OPUNC02G14590 OPUNC05G08220 OPUNC04G23130 OPUNC10G11300 OPUNC06G18220 OPUNC10G02600 OPUNC09G15140 OPUNC06G08880 OPUNC07G03740 OPUNC03G29390 OPUNC09G15800 OPUNC12G09080 OPUNC05G12050 OPUNC03G30570 OPUNC02G23130 OPUNC03G25340 OPUNC05G24260 OPUNC05G00790 OPUNC07G14860 OPUNC08G02910 OPUNC01G14880 OPUNC04G00980
OPUNC02G00540 OPUNC02G16900 OPUNC11G02280 OPUNC09G01720 OPUNC01G16560 OPUNC01G29620 OPUNC11G05110 OPUNC02G20620 OPUNC03G17710 OPUNC11G04420 OPUNC04G02580 OPUNC04G13450 OPUNC06G20260 OPUNC01G26470 OPUNC02G15990 OPUNC04G09010 OPUNC05G17590 OPUNC08G08160 OPUNC07G22720 OPUNC05G14160 OPUNC02G29990 OPUNC09G06140 OPUNC03G09280 OPUNC10G00020 OPUNC02G02940
OPUNC01G01530 OPUNC11G01530 OPUNC01G20610 OPUNC02G02050 OPUNC04G05400 OPUNC01G32050 OPUNC07G24760 OPUNC05G23520 OPUNC06G17140 OPUNC02G17740 OPUNC03G37820 OPUNC05G19400 EPlOPUG00000002132 OPUNC02G06190 OPUNC07G04050 EPlOPUG00000000661 OPUNC01G21880 OPUNC07G21210 OPUNC03G37650 OPUNC03G15790 OPUNC01G00520 OPUNC11G11900 P14 OPUNC03G01140 OPUNC07G08110
OPUNC07G06170 OPUNC12G17920 OPUNC03G34210 OPUNC06G07520 OPUNC12G18020 OPUNC03G16030 OPUNC01G16190 OPUNC09G13270 OPUNC02G06750 OPUNC08G13690 OPUNC01G24010 EPlOPUG00000004026 OPUNC07G06570 OPUNC01G27310 OPUNC03G25690 OPUNC02G09480 OPUNC01G38660 OPUNC02G30070 OPUNC04G15950 OPUNC08G03200 OPUNC05G09680 OPUNC06G14720 OPUNC08G08770 OPUNC01G25940 OPUNC01G19400
OPUNC03G34750 OPUNC02G17130 OPUNC01G33540 OPUNC02G28840 OPUNC03G37860 OPUNC12G11460 OPUNC12G12960 OPUNC03G16050 OPUNC07G23650 OPUNC09G16430 OPUNC02G13790 OPUNC03G37620 OPUNC02G13680 OPUNC06G02350 OPUNC08G04270 OPUNC01G30290 OPUNC01G17410 OPUNC01G21900 OPUNC01G07190 OPUNC08G21740 OPUNC06G19450 OPUNC09G17140 OPUNC02G05140 OPUNC01G39940 OPUNC12G04170
OPUNC02G23420 OPUNC10G12550 OPUNC08G21640 OPUNC07G14180 OPUNC09G04390 OPUNC07G13940 OPUNC11G01400 EPlOPUG00000004362 OPUNC08G18300 OPUNC11G15340 OPUNC02G08210 OPUNC04G04250 OPUNC03G04260 OPUNC01G06150 OPUNC09G17990 OPUNC03G29980 OPUNC02G16280 OPUNC03G13260 OPUNC06G01030 OPUNC01G25270 OPUNC01G26370 OPUNC10G09840 OPUNC08G13650 OPUNC05G13350 OPUNC05G25810
OPUNC09G11300 OPUNC04G26200 OPUNC05G10840 EPlOPUG00000004355 OPUNC01G18100 OPUNC11G15820 OPUNC10G03330 OPUNC10G18200 OPUNC02G30320 OPUNC02G03740 OPUNC06G19490 OPUNC10G09110 OPUNC08G05890 OPUNC10G13660 OPUNC08G03640 OPUNC08G12230 OPUNC06G13020 OPUNC09G15870 OPUNC09G10500 OPUNC04G28310 OPUNC04G11680 OPUNC05G23310 OPUNC02G04750 OPUNC11G01120 OPUNC11G11600
OPUNC04G20460 OPUNC03G33580 OPUNC03G18520 OPUNC01G21380 OPUNC04G11300 EPlOPUG00000000714 OPUNC10G15710 OPUNC07G22640 OPUNC06G23920 OPUNC05G03030 OPUNC11G18340 OPUNC02G14770 OPUNC04G15330 OPUNC03G29110 OPUNC02G29650 OPUNC05G19430 OPUNC03G32000 EPlOPUG00000004748 OPUNC01G43540 OPUNC05G10310 OPUNC04G25410 OPUNC06G20210 OPUNC05G11660 OPUNC10G08400 OPUNC12G11800
OPUNC10G13060 OPUNC07G22310 OPUNC11G03250 OPUNC01G03420 OPUNC04G20230 OPUNC02G24680 OPUNC03G05550 OPUNC01G05050 OPUNC11G16240 OPUNC04G13990 OPUNC02G33720 OPUNC09G18310 OPUNC05G04450 OPUNC07G11610 OPUNC07G15040 OPUNC11G04740 OPUNC02G17520 OPUNC10G06880 OPUNC09G08450 OPUNC09G10010 OPUNC09G18410 OPUNC02G04390 EPlOPUG00000002422 OPUNC10G10870 OPUNC02G18240
OPUNC02G14200 OPUNC07G01970 OPUNC02G18280 OPUNC02G18790 OPUNC04G13760 OPUNC11G03280 OPUNC03G12670 OPUNC07G07490 OPUNC03G07810 OPUNC05G13910 OPUNC06G01640 OPUNC05G06170 OPUNC08G10300 OPUNC07G19170 OPUNC07G02570 EPlOPUG00000000889 OPUNC05G06430 OPUNC07G12510 OPUNC03G36620 OPUNC04G11860 OPUNC08G14250 OPUNC01G23480 OPUNC07G03160 EPlOPUG00000001916 OPUNC10G10850
OPUNC12G14550 OPUNC02G13460 OPUNC03G12140 OPUNC05G12630 OPUNC01G08650 OPUNC01G37700 OPUNC11G04640 OPUNC12G00270 OPUNC10G03800 OPUNC06G24180 OPUNC10G04820 OPUNC10G04510 OPUNC03G13820 OPUNC10G14430 OPUNC07G13750 OPUNC09G01660 OPUNC07G16700 OPUNC03G30850 OPUNC07G13430 OPUNC10G16060 OPUNC06G20670 OPUNC03G10080 OPUNC02G33160 OPUNC03G08310 OPUNC07G23020
OPUNC02G01540 OPUNC07G21170 OPUNC04G04380 OPUNC05G19370 OPUNC07G12780 OPUNC05G07310 OPUNC08G12400 OPUNC02G14300 OPUNC03G35460 OPUNC05G09190 EPlOPUG00000000655 OPUNC01G21980 OPUNC04G27240 OPUNC04G23520 OPUNC05G25700 OPUNC02G22670 OPUNC11G04010 OPUNC06G23850 OPUNC03G24560 OPUNC07G03620 OPUNC09G12610 EPlOPUG00000002113 OPUNC11G07640 OPUNC02G09450 EPlOPUG00000004735
OPUNC10G03840 OPUNC02G05180 OPUNC01G09640 OPUNC07G12870 EPlOPUG00000003275 OPUNC01G28490 OPUNC06G04090 OPUNC07G12200 EPlOPUG00000001767 OPUNC01G22880 OPUNC07G08300 OPUNC03G03900 OPUNC01G07790 OPUNC06G11740 OPUNC05G05390 OPUNC01G19550 OPUNC01G07590 OPUNC03G38570 OPUNC07G19630 OPUNC01G39530 OPUNC09G11600 OPUNC01G10450 OPUNC08G04170 OPUNC02G24920 OPUNC09G17320
OPUNC04G15240 OPUNC03G06180 OPUNC01G05080 OPUNC08G06660 OPUNC06G03950 OPUNC01G08130 OPUNC01G22790 OPUNC01G25630 OPUNC08G14050 OPUNC11G13420 OPUNC06G11690 OPUNC05G04560 OPUNC08G08250 OPUNC11G07870 OPUNC11G12740 OPUNC01G33230 OPUNC07G05310 OPUNC05G21860 OPUNC08G02090 OPUNC08G05870 OPUNC01G16810 OPUNC10G00250 OPUNC10G10740 OPUNC03G36300 OPUNC12G12800
OPUNC01G17170 OPUNC03G08390 OPUNC01G43680 OPUNC08G06910 OPUNC01G30300 OPUNC12G08400 OPUNC05G02200 OPUNC02G23260 OPUNC03G25520 OPUNC06G12840 OPUNC01G41660 OPUNC07G07650 OPUNC09G06460 OPUNC04G05750 OPUNC04G17920 OPUNC04G14880 OPUNC01G14080 OPUNC01G20940 OPUNC09G08470 OPUNC08G20690 EPlOPUG00000001354 OPUNC11G02630 OPUNC02G32880 OPUNC05G02670 EFTS
OPUNC10G16270 OPUNC04G10480 OPUNC09G14260 EPlOPUG00000000386 OPUNC03G27800 OPUNC08G13590 OPUNC07G07070 OPUNC05G05040 OPUNC06G06090 OPUNC01G36910 OPUNC07G24260 OPUNC04G12230 OPUNC10G01760 OPUNC08G15060 OPUNC03G10990 OPUNC01G03740 OPUNC10G02810 OPUNC03G38420 OPUNC07G19290 OPUNC09G08010 OPUNC05G00570 OPUNC01G23030 OPUNC11G14530 OPUNC09G03160 OPUNC07G13170
OPUNC12G11680 OPUNC06G03390 OPUNC03G08400 OPUNC07G19080 OPUNC01G42700 OPUNC01G30170 OPUNC09G00020 OPUNC02G01360 OPUNC05G16870 OPUNC09G13430 OPUNC01G08940 EPlOPUG00000001098 OPUNC08G15760 OPUNC02G19650 OPUNC07G20620 OPUNC03G36600 OPUNC05G00230 OPUNC06G08550 OPUNC01G41350 OPUNC02G26040 OPUNC12G04500 OPUNC11G01230 OPUNC07G12660 OPUNC08G15670 OPUNC02G21170
OPUNC03G02820 OPUNC10G00160 OPUNC11G17630 OPUNC08G07670 OPUNC05G25500 OPUNC02G07480 OPUNC03G09520 OPUNC10G08030 OPUNC11G08050 OPUNC03G08810 OPUNC11G12990 OPUNC08G06860 OPUNC06G06430 OPUNC02G25690 OPUNC12G15690 OPUNC04G17710 OPUNC04G25580 OPUNC06G21300 OPUNC01G40320 OPUNC05G17880 OPUNC01G07420 OPUNC04G00380 OPUNC04G08490 OPUNC11G18860 OPUNC10G01740
OPUNC12G05710 OPUNC08G03850 OPUNC04G24400 OPUNC04G09470 OPUNC12G18160 OPUNC04G21850 OPUNC11G18500 OPUNC11G07850 OPUNC06G18770 OPUNC08G11490 OPUNC05G10130 OPUNC11G16580 OPUNC02G28500 OPUNC08G02610 OPUNC03G01960 OPUNC06G21340 OPUNC10G03390 OPUNC12G05610 OPUNC06G19570 OPUNC05G11540 OPUNC11G16400 OPUNC08G14310 OPUNC12G13120 OPUNC04G07660 OPUNC07G21420
OPUNC01G37310 OPUNC02G07520 OPUNC07G19060 OPUNC01G40900 OPUNC12G01820 OPUNC01G04590 OPUNC07G04710 OPUNC12G11270 OPUNC07G18880 OPUNC05G04640 OPUNC04G18470 OPUNC12G14760 OPUNC04G15920 OPUNC05G13740 OPUNC12G10760 OPUNC09G17040 OPUNC07G21370 OPUNC01G11830 OPUNC01G38590 OPUNC06G05390 OPUNC02G00560 OPUNC02G11860 OPUNC02G25340 EPlOPUG00000004248 OPUNC03G33920
OPUNC06G17010 OPUNC03G29630 OPUNC09G01930 OPUNC02G01900 OPUNC07G17130 OPUNC02G19090 OPUNC01G26060 OPUNC07G03080 OPUNC01G04580 OPUNC08G13530 OPUNC01G04660 OPUNC05G22690 OPUNC03G02240 OPUNC05G22240 OPUNC03G29930 OPUNC09G09170 OPUNC04G24670 OPUNC11G08830 OPUNC10G16710 OPUNC08G00930 OPUNC04G14970 OPUNC01G26530 OPUNC04G28340 OPUNC09G11490 OPUNC09G11570
OPUNC11G08780 OPUNC11G18960 OPUNC06G19090 OPUNC12G02830 OPUNC07G22170 OPUNC03G35090 OPUNC12G17040 OPUNC11G13620 OPUNC11G10820 OPUNC07G24920 OPUNC01G03550 OPUNC01G33990 OPUNC03G21600 OPUNC01G25970 OPUNC01G10190 OPUNC03G03650 OPUNC07G02370 OPUNC05G15290 OPUNC01G02120 OPUNC08G18940 OPUNC09G09100 OPUNC01G02950 OPUNC03G29400 OPUNC01G19320 OPUNC10G12230
OPUNC09G09810 OPUNC12G14590 EPlOPUG00000004061 OPUNC05G03510 OPUNC11G11550 OPUNC04G15270 OPUNC01G32690 OPUNC04G08340 OPUNC12G16060 OPUNC01G11450 OPUNC07G23010 OPUNC02G12640 OPUNC06G18870 EPlOPUG00000004790 OPUNC10G10610 EPlOPUG00000001196 OPUNC09G13300 OPUNC06G11200 OPUNC10G05980 OPUNC12G08540 OPUNC02G16490 OPUNC12G15340 OPUNC06G07550 OPUNC06G17400 OPUNC02G34950
OPUNC08G09890 EPlOPUG00000002292 OPUNC01G11370 OPUNC08G01340 OPUNC11G00060 OPUNC12G03370 OPUNC03G00910 OPUNC08G10190 OPUNC09G08150 OPUNC11G14840 OPUNC12G01080 EPlOPUG00000002274 OPUNC09G14410 OPUNC06G24430 OPUNC05G02070 OPUNC07G09850 OPUNC01G13240 OPUNC08G09120 OPUNC02G22990 OPUNC01G06490 OPUNC04G24310 OPUNC02G00670 OPUNC01G17680 OPUNC06G15620 OPUNC06G24200
OPUNC03G31660 OPUNC06G10630 OPUNC02G24380 OPUNC04G05290 OPUNC04G24300 OPUNC01G22610 OPUNC11G10760 OPUNC05G24840 OPUNC08G16460 OPUNC01G28620 OPUNC02G06140 OPUNC04G25130 OPUNC03G18480 OPUNC05G16010 OPUNC01G08530 OPUNC10G00150 OPUNC04G11240 OPUNC01G23800 OPUNC03G18050 OPUNC02G34040 OPUNC03G02660 OPUNC01G43760 OPUNC03G14500 OPUNC03G24800 OPUNC04G15440
OPUNC11G01780 OPUNC08G11040 OPUNC06G12050 OPUNC05G03520 OPUNC03G03680 OPUNC05G01120 OPUNC01G21620 OPUNC03G24200 OPUNC01G39020 OPUNC02G07810 OPUNC05G04520 OPUNC07G11840 OPUNC04G09270 OPUNC02G19680 OPUNC07G02820 OPUNC07G22680 OPUNC11G04890 OPUNC06G12710 OPUNC05G20910 OPUNC01G05130 OPUNC10G11560 OPUNC07G24860 OPUNC07G06070 OPUNC02G04670 OPUNC02G08490
OPUNC07G11670 OPUNC08G08990 OPUNC03G16660 OPUNC08G19470 OPUNC06G04020 OPUNC05G19690 OPUNC02G16800 OPUNC02G08770 OPUNC10G00950 OPUNC03G00530 OPUNC11G00440 OPUNC03G10550 OPUNC01G39740 OPUNC01G11230 OPUNC06G09770 OPUNC07G08160 OPUNC12G04640 EPlOPUG00000002732 OPUNC05G19590 OPUNC01G15820 OPUNC08G17230 OPUNC02G08680 OPUNC04G17010 OPUNC11G08600 OPUNC10G13470
OPUNC08G14920 EPlOPUG00000001082 EPlOPUG00000004966 OPUNC02G26810 OPUNC10G08510 OPUNC02G11320 OPUNC03G31460 OPUNC12G00230 OPUNC12G00140 OPUNC10G10820 OPUNC09G13990 OPUNC12G11100 OPUNC03G04670 OPUNC01G21400 OPUNC12G08070 OPUNC08G01360 OPUNC08G00120 OPUNC07G20490 OPUNC05G12290 OPUNC09G11000 OPUNC09G09680 OPUNC11G13340 OPUNC05G19940 EPlOPUG00000003778 OPUNC04G18050
OPUNC02G09500 OPUNC08G20490 OPUNC03G12550 OPUNC05G23430 OPUNC10G01790 OPUNC12G13980 OPUNC11G15260 OPUNC07G21310 OPUNC02G16880 OPUNC04G24420 OPUNC01G21790 OPUNC08G06350 EPlOPUG00000001315 OPUNC01G08040 OPUNC08G01790 OPUNC04G18710 EPlOPUG00000001234 OPUNC05G08830 OPUNC12G09560 OPUNC02G31840 OPUNC01G32070 OPUNC11G19290 OPUNC09G02460 OPUNC03G16560 OPUNC12G12940
OPUNC01G35830 OPUNC03G27100 OPUNC01G16140 OPUNC03G21290 OPUNC01G41960 OPUNC04G10250 OPUNC10G07910 OPUNC01G33450 OPUNC02G16120 OPUNC01G30220 OPUNC12G14220 OPUNC03G09980 OPUNC04G26620 OPUNC10G07830 OPUNC03G12360 OPUNC03G29380 OPUNC03G36890 OPUNC09G17110 OPUNC04G04350 OPUNC03G00330 OPUNC09G15350 OPUNC01G15960 OPUNC02G32540 OPUNC03G08960 OPUNC08G18760
OPUNC06G11220 OPUNC02G13390 OPUNC06G25150 OPUNC01G11760 OPUNC05G13070 OPUNC02G24330 OPUNC12G15670 OPUNC02G27280 OPUNC12G04530 OPUNC07G18200 OPUNC03G33100 OPUNC12G04160 OPUNC02G27200 OPUNC09G17560 OPUNC12G04750 OPUNC05G24080 OPUNC01G43410 OPUNC07G05300 OPUNC03G07500 OPUNC07G11990 OPUNC01G32530 OPUNC01G42060 OPUNC08G13910 OPUNC03G11550 OPUNC10G16260
OPUNC05G14260 OPUNC02G10940 OPUNC11G15700 OPUNC11G12670 OPUNC12G04260 OPUNC12G14960 OPUNC08G16430 OPUNC05G15940 OPUNC05G20760 OPUNC09G00370 OPUNC10G04350 OPUNC02G33740 OPUNC11G18290 OPUNC07G02080 OPUNC04G09680 OPUNC05G23620 OPUNC09G11650 OPUNC06G02030 OPUNC01G39230 EPlOPUG00000003899 OPUNC05G00670 OPUNC07G23170 OPUNC12G07220 OPUNC01G14240 OPUNC08G03620
OPUNC07G19260 OPUNC06G22100 OPUNC04G01680 OPUNC01G14000 OPUNC06G02430 OPUNC07G18070 OPUNC06G04510 OPUNC04G09690 OPUNC09G01730 OPUNC01G08670 OPUNC01G13900 OPUNC07G09960 OPUNC05G20970 OPUNC06G06000 OPUNC06G21280 OPUNC03G34280 OPUNC03G10770 OPUNC03G30490 OPUNC02G05780 OPUNC03G37130 EPlOPUG00000000542 OPUNC10G07710 OPUNC07G15650 OPUNC05G11670 OPUNC01G20280
OPUNC03G33280 OPUNC02G31290 OPUNC06G18350 OPUNC03G37380 OPUNC05G05460 OPUNC02G11560 OPUNC01G14720 OPUNC10G08550 OPUNC03G13890 OPUNC10G09790 OPUNC04G26850 OPUNC06G03160 OPUNC01G16220 OPUNC01G41710 OPUNC03G07260 OPUNC07G21470 OPUNC01G31720 OPUNC03G19880 OPUNC12G08090 EPlOPUG00000004075 OPUNC09G13690 OPUNC01G02480 OPUNC04G25250 OPUNC12G06020 OPUNC03G21570
OPUNC11G00050 OPUNC07G23450 OPUNC08G18670 OPUNC04G04830 OPUNC06G00650 OPUNC06G03230 OPUNC07G18410 OPUNC03G10090 OPUNC05G17070 OPUNC10G13570 OPUNC07G23400 OPUNC03G03230 OPUNC03G04110 OPUNC01G11530 EPlOPUG00000004663 OPUNC12G02220 EPlOPUG00000003338 OPUNC05G01640 OPUNC02G35480 OPUNC07G22220 OPUNC04G18480 OPUNC03G38780 OPUNC06G24260 OPUNC02G31100 OPUNC03G18490
OPUNC02G27930 OPUNC07G21280 OPUNC03G25030 OPUNC03G13480 OPUNC04G22470 OPUNC07G03320 OPUNC05G04070 OPUNC02G14210 OPUNC03G07530 OPUNC01G24810 OPUNC10G10440 OPUNC11G14120 OPUNC02G29970 OPUNC03G13870 OPUNC04G08400 OPUNC11G15680 OPUNC06G19810 OPUNC01G28240 OPUNC05G24780 OPUNC07G21960 OPUNC03G14440 OPUNC11G10800 OPUNC07G22190 GCP2 OPUNC01G39400
OPUNC02G31340 OPUNC03G16670 OPUNC11G01950 OPUNC03G28930 OPUNC12G15490 OPUNC04G11500 OPUNC03G36270 OPUNC08G16840 OPUNC06G15440 OPUNC11G08250 OPUNC12G17630 OPUNC10G13540 OPUNC03G35960 OPUNC08G02410 OPUNC05G24220 OPUNC12G14690 OPUNC11G12530 OPUNC04G11120 OPUNC10G13900 OPUNC03G17700 OPUNC01G23820 OPUNC03G24930 OPUNC08G06790 OPUNC02G28610 OPUNC06G22130
MED18 OPUNC03G25410 EPlOPUG00000002587 OPUNC05G24130 OPUNC01G44420 OPUNC08G18720 OPUNC03G35340 OPUNC08G02010 OPUNC05G20280 OPUNC08G18740 OPUNC06G07000 OPUNC10G09340 OPUNC06G01500 OPUNC02G13750 OPUNC11G13170 OPUNC02G31020 OPUNC12G17500 OPUNC11G19850 OPUNC08G20940 OPUNC02G07280 OPUNC08G21790 OPUNC03G01610 OPUNC02G31510 OPUNC02G07300 OPUNC07G03420
OPUNC01G02170 OPUNC03G19630 OPUNC04G09760 OPUNC04G05040 OPUNC02G31140 OPUNC09G17480 OPUNC08G09580 OPUNC01G19920 OPUNC08G05990 OPUNC08G19490 OPUNC07G18160 OPUNC02G21650 OPUNC12G14460 OPUNC01G44670 OPUNC10G12000 OPUNC07G06640 OPUNC01G30280 OPUNC09G18120 OPUNC01G16900 OPUNC06G20560 OPUNC09G15330 OPUNC02G05360 OPUNC10G14360 OPUNC03G03570 OPUNC08G07820
OPUNC10G11980 OPUNC04G17620 OPUNC09G18360 OPUNC04G11380 OPUNC01G39430 EPlOPUG00000004249 OPUNC11G19170 OPUNC10G09850 OPUNC03G24300 OPUNC02G31940 OPUNC03G09600 OPUNC02G02980 OPUNC01G30080 OPUNC06G07100 OPUNC08G09990 OPUNC12G05010 OPUNC04G13920 OPUNC11G01850 OPUNC07G21480 OPUNC07G05670 OPUNC07G05860 OPUNC09G08960 OPUNC10G13020 OPUNC03G34810 OPUNC07G17180
OPUNC07G07600 OPUNC04G04520 OPUNC03G36820 OPUNC07G01410 OPUNC08G05930 OPUNC11G14070 OPUNC09G11270 OPUNC12G04240 OPUNC05G02660 OPUNC02G28730 OPUNC10G00410 OPUNC12G15540 OPUNC08G02530 OPUNC01G10480 OPUNC08G13990 OPUNC05G09090 OPUNC02G27600 OPUNC06G00620 OPUNC02G15320 OPUNC10G07790 OPUNC02G26320 OPUNC06G10680 OPUNC05G04710 OPUNC06G17360 OPUNC07G01170
OPUNC06G06890 OPUNC10G14100 OPUNC01G42310 OPUNC12G13320 OPUNC05G02390 OPUNC11G06100 OPUNC09G12340 OPUNC06G02090 OPUNC04G27090 OPUNC07G21710 OPUNC01G27410 OPUNC09G02400 OPUNC08G18000 OPUNC01G05170 OPUNC06G21640 OPUNC04G14060 OPUNC02G09470 OPUNC04G14040 OPUNC07G21070 OPUNC07G18990 OPUNC03G03460 OPUNC07G24520 OPUNC12G12400 OPUNC03G32300 OPUNC03G10330
OPUNC11G15430 OPUNC03G24150 OPUNC06G09540 OPUNC10G00470 OPUNC05G15310 OPUNC02G21040 OPUNC01G07370 OP_Ba0089L24.47 OPUNC12G15870 OPUNC04G21060 OPUNC09G09900 OPUNC05G05670 OPUNC08G15270 OPUNC12G10730 OPUNC06G01690 EPlOPUG00000001996 OPUNC05G10030 OPUNC01G44050 OPUNC02G26120 OPUNC02G33600 OPUNC09G02060 OPUNC08G19330 OPUNC01G07390 OPUNC03G22070 EPlOPUG00000002941
OPUNC04G21460 OPUNC03G01080 OPUNC07G11660 OPUNC01G18410 OPUNC03G19300 OPUNC12G02050 EPlOPUG00000002892 OPUNC02G31280 OPUNC06G15290 OPUNC12G18460 OPUNC05G23560 OPUNC03G26180 OPUNC06G24380 EPlOPUG00000002993 OPUNC01G31700 OPUNC08G12670 OPUNC04G09990 OPUNC12G11050 OPUNC01G18190 OPUNC07G05880 OPUNC07G13610 OPUNC11G06620 OPUNC01G37890 OPUNC02G25080 OPUNC02G33650
OPUNC06G16000 OPUNC04G23780 OPUNC07G06280 OPUNC01G09820 OPUNC04G26030 OPUNC08G16640 OPUNC05G25790 OPUNC05G19140 OPUNC08G03220 OPUNC12G14700 OPUNC11G15310 OPUNC09G13950 OPUNC04G20900 OPUNC06G00970 OPUNC03G17080 OPUNC03G34530 OPUNC07G12500 OPUNC08G09930 OPUNC07G22960 OPUNC06G07890 OPUNC03G17790 EPlOPUG00000002504 OPUNC08G18880 OPUNC08G21550 OPUNC01G02430
OPUNC01G06410 OPUNC03G26090 OPUNC07G01310 OPUNC05G02850 OPUNC03G23600 OPUNC05G09730 OPUNC03G15830 OPUNC03G28280 OPUNC11G01050 OPUNC01G26910 OPUNC07G03200 EPlOPUG00000000597 OPUNC03G35240 OPUNC02G01230 OPUNC11G10180 OPUNC07G18930 OPUNC05G18910 OPUNC02G10990 OPUNC07G21920 OPUNC03G25760 EPlOPUG00000003062 OPUNC09G12780 OPUNC01G06080 OPUNC09G08040 OPUNC01G28800
OPUNC05G16550 OPUNC01G17660 OPUNC03G29000 OPUNC07G13420 OPUNC01G06230 OPUNC09G03930 OPUNC08G13930 OPUNC07G25860 OPUNC08G20700 OPUNC04G05320 OPUNC05G05930 OPUNC03G14260 OPUNC08G03370 OPUNC02G18540 OPUNC03G33440 OPUNC10G05180 OPUNC04G16070 OPUNC03G05750 OPUNC09G10110 OPUNC10G14340 OPUNC07G04380 OPUNC03G17290 OPUNC03G00710 OPUNC01G19450 OPUNC02G12130
OPUNC01G04410 OPUNC07G22970 OPUNC01G10390 CYN OP_Ba0021N11.22 OPUNC01G34330 EPlOPUG00000002539 OPUNC08G00900 OPUNC10G11910 EPlOPUG00000004758 OPUNC05G15240 OPUNC01G30950 OPUNC08G05100 OPUNC02G34450 OPUNC05G14870 OPUNC03G13320 OPUNC12G10070 OPUNC04G11370 OPUNC07G17740 OPUNC03G13280 OPUNC02G22250 OPUNC06G19870 OPUNC01G30030 OPUNC03G00770 OPUNC04G08690
EPlOPUG00000001850 OPUNC04G08240 OPUNC06G24050 OPUNC07G15130 OPUNC05G21010 OPUNC08G04090 OPUNC01G05240 OPUNC11G15250 OPUNC04G00070 OPUNC10G00280 OPUNC08G05130 OPUNC01G07580 OPUNC11G13430 OPUNC02G14250 OPUNC08G16130 OPUNC04G02110 OPUNC06G25930 OPUNC05G01050 OPUNC05G02040 OPUNC08G00430 OPUNC05G17090 EPlOPUG00000000890 OPUNC02G06260 OPUNC08G13830 OPUNC05G01980
OPUNC08G11430 OPUNC03G10130 OPUNC08G03250 OPUNC06G09720 OPUNC08G18200 OPUNC01G31210 OPUNC07G03110 OPUNC08G05900 OPUNC03G38470 OPUNC03G34100 OPUNC12G07190 OPUNC12G04740 OPUNC07G18840 OPUNC03G38850 OPUNC06G10270 OPUNC06G12400 OPUNC02G22060 OPUNC10G08530 OPUNC06G25790 OPUNC08G19270 OPUNC03G34150 OPUNC03G04750 OPUNC04G06690 OPUNC09G10980 OPUNC04G25830
OPUNC07G01680 OPUNC04G16340 OPUNC03G13660 OPUNC08G18810 OPUNC07G21270 OPUNC03G09160 OPUNC08G19190 OPUNC03G18840 OPUNC03G11800 OPUNC02G19810 OPUNC10G12490 OP_Ba0021N11.8 OPUNC05G12520 OPUNC12G08660 OPUNC09G18150 OPUNC02G09380 OPUNC03G32190 OPUNC05G00800 OPUNC03G08160 OPUNC05G07580 OPUNC05G00280 OPUNC02G09490 OPUNC12G07420 COQ6 OPUNC02G26640
OPUNC11G16270 OPUNC03G10390 OPUNC03G04010 OPUNC11G13370 OPUNC06G08290 OPUNC01G10500 OPUNC02G01240 OPUNC01G10840 OPUNC12G16340 OPUNC02G04690 OPUNC03G33680 OPUNC02G03330 OPUNC01G35920 OPUNC01G44300 OPUNC07G10430 OPUNC03G38210 OPUNC03G31880 OPUNC01G27730 OPUNC04G10170 OPUNC05G18300 OPUNC05G12240 EPlOPUG00000004029 OPUNC07G23890 EPlOPUG00000000616 OPUNC06G05140
OPUNC05G02220 OPUNC05G14520 OPUNC07G02410 OPUNC05G04780 OPUNC07G25700 OPUNC01G25320 OPUNC02G26300 OPUNC02G01560 OPUNC10G01320 OPUNC02G11150 OPUNC07G00060 OPUNC06G25020 OPUNC12G15660 OPUNC09G05680 OPUNC05G00750 OPUNC06G21520 OPUNC02G19390 OPUNC06G02940 OPUNC01G23010 OPUNC07G23590 OPUNC12G10250 OPUNC07G20760 OPUNC12G02240 OPUNC11G13140 OPUNC04G14130
OPUNC11G13130 OPUNC09G09990 OPUNC05G15930 OPUNC04G20840 OPUNC01G41650 OPUNC02G35380 OPUNC01G02470 OPUNC06G10670 OPUNC10G02530 OPUNC08G09410 OPUNC03G26540 OPUNC04G05120 OPUNC07G17060 OPUNC02G00660 OPUNC02G35420 OPUNC07G19190 OPUNC06G03370 OPUNC06G05270 OPUNC08G05770 OPUNC08G18320 OPUNC06G21940 OPUNC08G07850 OPUNC02G05260 OPUNC03G05840 OPUNC10G09450
OPUNC01G06690 OPUNC06G03260 OPUNC05G19210 OPUNC10G05710 OPUNC01G37670 OPUNC10G14550 OPUNC08G14820 OPUNC11G08100 OPUNC06G04330 OPUNC12G17130 OPUNC02G06500 OPUNC06G07610 OPUNC04G01980 OPUNC03G04160 OPUNC11G06880 OPUNC02G09260 OPUNC06G20500 OPUNC09G13310 OPUNC02G29410 OPUNC07G00530 OPUNC09G13290 OPUNC06G04750 OPUNC02G11290 OPUNC01G05490 OPUNC03G08050
EPlOPUG00000000306 OPUNC07G04730 OPUNC01G34230 EPlOPUG00000004245 OPUNC02G05730 OPUNC02G33200 OPUNC02G06180 OPUNC03G38950 OPUNC09G00560 OPUNC01G27070 OPUNC11G13360 OPUNC10G12470 OPUNC05G23530 OPUNC09G18170 OPUNC12G16640 OPUNC11G07510 OPUNC01G26500 OPUNC07G00220 OPUNC04G11440 OPUNC04G10120 OPUNC02G02140 OPUNC03G21490 OPUNC01G21160 OPUNC04G27670 OPUNC08G21710
OPUNC02G18830 EPlOPUG00000002859 OPUNC10G01990 OPUNC03G09210 OPUNC03G01200 OPUNC01G35610 OPUNC11G17380 OPUNC07G22140 OPUNC11G05090 OPUNC02G14860 OPUNC10G14090 OPUNC07G07740 OPUNC06G08830 OPUNC01G39260 OPUNC03G06760 OPUNC04G21340 OPUNC02G01280 OPUNC09G13450 OPUNC03G27510 OPUNC03G30070 OPUNC03G05560 OPUNC11G01300 OPUNC01G40550 OPUNC08G18570 OPUNC11G16730
OPUNC05G03760 OPUNC05G18350 OPUNC12G05090 OPUNC07G04690 OPUNC01G01510 OPUNC03G13780 OPUNC05G00150 OPUNC06G15720 OPUNC01G08910 OPUNC06G07050 OPUNC05G03620 OPUNC02G09050 OPUNC02G06170 OPUNC09G02840 OPUNC06G08180 OPUNC08G14200 OPUNC09G04920 OPUNC05G22540 OPUNC12G17230 OPUNC03G04560 OPUNC01G10650 OPUNC10G04620 OPUNC04G04310 OPUNC01G21540 OPUNC12G13140
OPUNC08G14670 OPUNC03G18270 EPlOPUG00000000083 OPUNC01G04790 OPUNC02G20530 OPUNC09G06810 OPUNC05G12390 OPUNC11G19420 OPUNC08G09980 OPUNC03G05000 OPUNC06G11710 OPUNC04G27200 OPUNC03G25390 OPUNC03G05650 OPUNC02G10360 OPUNC08G09940 OPUNC11G10320 OPUNC02G33080 OPUNC06G19260 OPUNC01G05280 OPUNC10G09380 OPUNC08G17320 OPUNC05G12560 OPUNC03G25020 OPUNC12G15150
OPUNC08G13370 EPlOPUG00000003944 OPUNC05G09340 OPUNC10G01030 OPUNC04G08210 OPUNC01G32310 OPUNC07G17350 OPUNC01G32270 EPlOPUG00000000763 OPUNC12G02160 OPUNC07G25340 OPUNC08G08630 EPlOPUG00000005098 EPlOPUG00000000974 OPUNC01G26810 OPUNC05G22960 OPUNC11G09230 OPUNC05G03220 OPUNC03G25090 OPUNC03G36010 OPUNC06G03570 OPUNC03G38200 OPUNC03G16200 OPUNC03G00060 OPUNC01G36700
